IMP biosynthesis via de novo pathway in Oryza sativa Japonica Group

Class: Purine metabolism. Proteins placed by automatic annotation (unreviewed entries).

Sub-pathway: IMP from 5-formamido-1-(5-phospho-D-ribosyl)imidazole-4-carboxamide
Step 1 of 1: IMP cyclohydrolase (EC 3.5.4.10); phosphoribosylaminoimidazolecarboxamide formyltransferase (EC 2.1.2.3). Genes: Os08g0206600 (Q0J7B1)
  IMP + H2O = 5-formamido-1-(5-phospho-D-ribosyl)imidazole-4-carboxamide [RHEA:18445]
  (6R)-10-formyltetrahydrofolate + 5-amino-1-(5-phospho-beta-D-ribosyl)imidazole-4-carboxamide = 5-formamido-1-(5-phospho-D-ribosyl)imidazole-4-carboxamide + (6S)-5,6,7,8-tetrahydrofolate [RHEA:22192]

Sub-pathway: N(1)-(5-phospho-D-ribosyl)glycinamide from 5-phospho-alpha-D-ribose 1-diphosphate
Step 1 of 2: amidophosphoribosyltransferase (EC 2.4.2.14). Genes: Os05g0430800 (Q6I5V5)
  5-phospho-beta-D-ribosylamine + L-glutamate + diphosphate = 5-phospho-alpha-D-ribose 1-diphosphate + L-glutamine + H2O [RHEA:14905]
Step 2 of 2: phosphoribosylamine--glycine ligase (EC 6.3.4.13). Genes: Os12g0197100 (Q2QWF3), Os08g0191200 (Q6YZX5)
  5-phospho-beta-D-ribosylamine + glycine + ATP = N(1)-(5-phospho-beta-D-ribosyl)glycinamide + ADP + phosphate + H(+) [RHEA:17453]

Sub-pathway: N(2)-formyl-N(1)-(5-phospho-D-ribosyl)glycinamide from N(1)-(5-phospho-D-ribosyl)glycinamide (10-formyl THF route)
Step 1 of 1: phosphoribosylglycinamide formyltransferase 1 (EC 2.1.2.2). Genes: Os08g0500900 (Q6ZK11), Os05g0270800 (A0A0P0WK03)
  N(1)-(5-phospho-beta-D-ribosyl)glycinamide + (6R)-10-formyltetrahydrofolate = N(2)-formyl-N(1)-(5-phospho-beta-D-ribosyl)glycinamide + (6S)-5,6,7,8-tetrahydrofolate + H(+) [RHEA:15053]

Sub-pathway: 5-amino-1-(5-phospho-D-ribosyl)imidazole from N(2)-formyl-N(1)-(5-phospho-D-ribosyl)glycinamide
Step 1 of 2: phosphoribosylformylglycinamidine synthase (EC 6.3.5.3). Genes: Os05g0104650 (B9FM04)
  N(2)-formyl-N(1)-(5-phospho-beta-D-ribosyl)glycinamide + L-glutamine + ATP + H2O = 2-formamido-N(1)-(5-O-phospho-beta-D-ribosyl)acetamidine + L-glutamate + ADP + phosphate + H(+) [RHEA:17129]
Step 2 of 2: phosphoribosylformylglycinamidine cyclo-ligase (EC 6.3.3.1). Genes: Os03g0831500 (Q850Z8)
  2-formamido-N(1)-(5-O-phospho-beta-D-ribosyl)acetamidine + ATP = 5-amino-1-(5-phospho-beta-D-ribosyl)imidazole + ADP + phosphate + H(+) [RHEA:23032]

Sub-pathway: 5-amino-1-(5-phospho-D-ribosyl)imidazole-4-carboxylate from 5-amino-1-(5-phospho-D-ribosyl)imidazole (carboxylase route)
Step 1 of 1: phosphoribosylaminoimidazole carboxylase (EC 4.1.1.21). Genes: Os01g0199900 (Q5QN02)
  5-amino-1-(5-phospho-D-ribosyl)imidazole-4-carboxylate + H(+) = 5-amino-1-(5-phospho-beta-D-ribosyl)imidazole + CO2 [RHEA:10792]

Sub-pathway: 5-amino-1-(5-phospho-D-ribosyl)imidazole-4-carboxamide from 5-amino-1-(5-phospho-D-ribosyl)imidazole-4-carboxylate
Step 1 of 2: phosphoribosylaminoimidazolesuccinocarboxamide synthase (EC 6.3.2.6). Genes: Os09g0467100 (Q6YXG8)
  5-amino-1-(5-phospho-D-ribosyl)imidazole-4-carboxylate + L-aspartate + ATP = (2S)-2-[5-amino-1-(5-phospho-beta-D-ribosyl)imidazole-4-carboxamido]succinate + ADP + phosphate + 2 H(+) [RHEA:22628]
Step 2 of 2: adenylosuccinate lyase (EC 4.3.2.2). Genes: Os03g0313600 (Q10MD1)
  N(6)-(1,2-dicarboxyethyl)-AMP = fumarate + AMP [RHEA:16853]
  (2S)-2-[5-amino-1-(5-phospho-beta-D-ribosyl)imidazole-4-carboxamido]succinate = 5-amino-1-(5-phospho-beta-D-ribosyl)imidazole-4-carboxamide + fumarate [RHEA:23920]

Not placed at a step:
Other members. Genes: B7E8L0, B7EDI9, B7EEJ2, B7EK12, B7ERD9, B7ERG0, B7ESZ9, B7ETL0, B7EYX3, Os01g0888500 (Q0JH25), Os01g0200175 (A0A0P0UZH5)
